# Cell cycle organisation > cytokinesis > phragmoplast microtubule organization > microtubule plus-end-tracking protein (EB1)

Organism: Durio zibethinus
Source: MapMan bin assignment (PLAZA 5.0)

Genes assigned to this bin (5):
- Duzib084G1391
- Duzib147G0725
- Duzib187G1106
- Duzib205G1814
- Duzib264G0265

Identifier: 13.4.3.1
Parent bin: Cell cycle organisation > cytokinesis > phragmoplast microtubule organization
